Cytoskeleton organisation > plastid movement > WEB1-PMI2 actin filament reorganisation complex > component PMI2
Arabidopsis thaliana, MapMan bin assignment (PLAZA 5.0)

Identifier: 20.5.7.2
Parent bin: Cytoskeleton organisation > plastid movement > WEB1-PMI2 actin filament reorganisation complex

Genes assigned to this bin (2):
- PMI15 (pseudo)
- PMI2 (PLASTID MOVEMENT IMPAIRED protein (DUF827))
